Vesicle trafficking > post-Golgi trafficking > clathrin coated vesicle (CCV) machinery > CCV accessory factor activities
Elaeis guineensis, MapMan bin assignment (PLAZA 5.0)

Identifier: 22.3.1.8
Parent bin: Vesicle trafficking > post-Golgi trafficking > clathrin coated vesicle (CCV) machinery
Child terms with annotated genes: Vesicle trafficking > post-Golgi trafficking > clathrin coated vesicle (CCV) machinery > CCV accessory factor activities > adaptor protein (ECA1/2) (5); Vesicle trafficking > post-Golgi trafficking > clathrin coated vesicle (CCV) machinery > CCV accessory factor activities > regulatory protein (MTV1) (2); Vesicle trafficking > post-Golgi trafficking > clathrin coated vesicle (CCV) machinery > CCV accessory factor activities > clathrin uncoating protein (AUL) (5); Vesicle trafficking > post-Golgi trafficking > clathrin coated vesicle (CCV) machinery > CCV accessory factor activities > clathrin assembly protein (PICALM9) (2)

Vesicle trafficking > post-Golgi trafficking > clathrin coated vesicle (CCV) machinery > CCV accessory factor activities > adaptor protein (ECA1/2) (5):
p5.00_sc00005_p0255, p5.00_sc00008_p0017, p5.00_sc00019_p0216, p5.00_sc00051_p0086, p5.00_sc00204_p0013

Vesicle trafficking > post-Golgi trafficking > clathrin coated vesicle (CCV) machinery > CCV accessory factor activities > regulatory protein (MTV1) (2):
p5.00_sc00001_p0445, p5.00_sc00050_p0158

Vesicle trafficking > post-Golgi trafficking > clathrin coated vesicle (CCV) machinery > CCV accessory factor activities > clathrin uncoating protein (AUL) (5):
p5.00_sc00008_p0289, p5.00_sc00009_p0044, p5.00_sc00025_p0019, p5.00_sc00318_p0007, p5.00_sc01772_p0001

Vesicle trafficking > post-Golgi trafficking > clathrin coated vesicle (CCV) machinery > CCV accessory factor activities > clathrin assembly protein (PICALM9) (2):
p5.00_sc00066_p0034, p5.00_sc00164_p0009
